Organism: Streptomyces botrytidirepellens. Proteins placed by automatic annotation (unreviewed entries).

Sub-pathway: phosphatidylethanolamine from CDP-diacylglycerol
Step 2 of 2: phosphatidylserine decarboxylase (EC 4.1.1.65). Genes: psd (EEJ42_41930, A0A3M8T973)
  a 1,2-diacyl-sn-glycero-3-phospho-L-serine + H(+) = a 1,2-diacyl-sn-glycero-3-phosphoethanolamine + CO2 [RHEA:20828]

Pathway: phosphatidylethanolamine biosynthesis (phospholipid metabolism) in Streptomyces botrytidirepellens.
